Organism: Pseudomonas jinjuensis. Proteins placed by automatic annotation (unreviewed entries).

Member: 3-hydroxyisobutyrate dehydrogenase (EC 1.1.1.31). Genes: SAMN05216193_104260 (A0A1H0DEV9), SAMN05216193_106262 (A0A1H0FN01)
  3-hydroxy-2-methylpropanoate + NAD(+) = 2-methyl-3-oxopropanoate + NADH + H(+) [RHEA:17681]

Pathway: L-valine degradation (amino-acid degradation) in Pseudomonas jinjuensis.
